One subsystem of EMBL GEMs Demequina globuliformis NBRC 106266, a genome-scale metabolic model of Demequina globuliformis NBRC 106266: 68 reactions and 60 genes.
The model file names no subsystems; reactions are grouped by the subsystem or pathway that their identifiers have in BiGG, VMH, KEGG or MetaCyc, so a group may be only a fragment of its pathway.

1. S-Propane-1,2-diol facilitated transport
   (S)-Propane-1,2-diol [extracellular space] <-> (S)-Propane-1,2-diol [cytosol]

2. Lacaldehyde reductase (S-propane-1,2-diol forming), EC 1.1.1.77
   H+ + L-Lactaldehyde + Nicotinamide adenine dinucleotide - reduced <-> (S)-Propane-1,2-diol + Nicotinamide adenine dinucleotide  (cytosol)
   Genes: WP_062077059.1

3. N-acetylglucosamine-6-phosphate deacetylase, EC 3.5.1.25
   N-Acetyl-D-glucosamine 6-phosphate + H2O -> Acetate + D-Glucosamine 6-phosphate  (cytosol)
   Genes: WP_062076836.1

4. Glucosamine-6-phosphate deaminase, EC 3.5.99.6
   D-Glucosamine 6-phosphate + H2O -> D-Fructose 6-phosphate + Ammonium  (cytosol)
   Genes: WP_062076837.1

5. D-fructose 6-phosphate phosphatase
   D-Fructose 6-phosphate + H2O -> D-Fructose + Phosphate  (cytosol)
   Genes: WP_062077335.1

6. Hexokinase (D-fructose:ATP), EC 2.7.1.4
   ATP + D-Fructose -> ADP + D-Fructose 6-phosphate + H+  (cytosol)
   Genes: WP_062076778.1 or WP_062076838.1 or WP_083966746.1

7. Mannose-6-phosphate isomerase, EC 5.3.1.8
   D-Mannose 6-phosphate <-> D-Fructose 6-phosphate  (cytosol)
   Genes: WP_062076719.1 or WP_083966849.1

8. Xylose isomerase, EC 5.3.1.5
   D-Glucose <-> D-Fructose  (cytosol)
   Genes: WP_062077076.1

9. Altronate hydrolase, EC 4.2.1.7
   D-Altronate -> 2-Dehydro-3-deoxy-D-gluconate + H2O  (cytosol)
   Genes: WP_062078163.1

10. 2-dehydro-3-deoxygluconokinase, EC 2.7.1.45
   2-Dehydro-3-deoxy-D-gluconate + ATP -> 2-Dehydro-3-deoxy-D-gluconate 6-phosphate + ADP + H+  (cytosol)
   Genes: WP_062078173.1

11. L-arabinose isomerase, EC 5.3.1.4
   L-Arabinose <-> L-Ribulose  (cytosol)
   Genes: WP_062077451.1

12. L-ribulokinase (L-ribulose), EC 2.7.1.16
   ATP + L-Ribulose -> ADP + H+ + L-Ribulose 5-phosphate  (cytosol)
   Genes: WP_062076599.1

13. L-ribulose-phosphate 4-epimerase, EC 5.1.3.4
   L-Ribulose 5-phosphate <-> D-Xylulose 5-phosphate  (cytosol)
   Genes: WP_062077449.1

14. Arginine deiminase, EC 3.5.3.6
   L-Arginine + H2O -> L-Citrulline + Ammonium  (cytosol)
   Genes: WP_062076581.1

15. 3,5-cyclic-nucleotide phosphodiesterase
   H2O + Cyclic diguanosine monophosphate -> H+ + 5-Phosphoguanylyl(3->5)guanosine  (cytosol)
   Genes: WP_062079037.1 or WP_062079118.1 or WP_083966585.1

16. Deoxyribokinase, EC 2.7.1.15
   ATP + Deoxyribose -> 2-Deoxy-D-ribose 5-phosphate + ADP + H+  (cytosol)
   Genes: WP_062079136.1

17. Deoxyribose-phosphate aldolase, EC 4.1.2.4
   2-Deoxy-D-ribose 5-phosphate -> Acetaldehyde + Glyceraldehyde 3-phosphate  (cytosol)
   Genes: WP_062076710.1

18. Aldehyde dehydrogenase (acetaldehyde, NAD), EC 1.2.1.5
   Acetaldehyde + H2O + Nicotinamide adenine dinucleotide -> Acetate + 2 H+ + Nicotinamide adenine dinucleotide - reduced  (cytosol)
   Genes: WP_062077059.1

19. Galactarate dehydratase, EC 4.2.1.42
   D-Galactarate -> 5-Dehydro-4-deoxy-D-glucarate + H2O  (cytosol)
   Genes: WP_062078163.1

20. 5-dehydro-4-deoxyglucarate aldolase, EC 4.1.2.20
   5-Dehydro-4-deoxy-D-glucarate -> 2-Hydroxy-3-oxopropanoate + Pyruvate  (cytosol)

21. Tartronate semialdehyde reductase, EC 1.1.1.60
   2-Hydroxy-3-oxopropanoate + H+ + Nicotinamide adenine dinucleotide - reduced <-> (R)-Glycerate + Nicotinamide adenine dinucleotide  (cytosol)
   Genes: WP_083966925.1

22. A-galactosidase (melibiose), EC 3.2.1.22
   H2O + Melibiose -> D-Galactose + D-Glucose  (cytosol)
   Genes: WP_062077567.1

23. Galactokinase, EC 2.7.1.6
   ATP + D-Galactose <-> ADP + Alpha-D-Galactose 1-phosphate + H+  (cytosol)
   Genes: WP_062077446.1

24. Gluconokinase, EC 2.7.1.12
   ATP + D-Gluconate -> 6-Phospho-D-gluconate + ADP + H+  (cytosol)
   Genes: WP_062076806.1

25. Glucuronate isomerase (D-glucuronate), EC 5.3.1.12
   D-Glucuronate <-> D-Fructuronate  (cytosol)
   Genes: WP_062077181.1 or WP_083966792.1

26. Mannonate oxidoreductase, EC 1.1.1.57
   D-Mannonate + Nicotinamide adenine dinucleotide <-> D-Fructuronate + H+ + Nicotinamide adenine dinucleotide - reduced  (cytosol)
   Genes: WP_062078165.1

27. Glucuronate isomerase (D-galacturonate), EC 5.3.1.12
   D-Galacturonate <-> D-Tagaturonate  (cytosol)
   Genes: WP_062077181.1 or WP_083966792.1

28. Tagaturonate reductase, EC 1.1.1.58
   D-Altronate + Nicotinamide adenine dinucleotide <-> H+ + Nicotinamide adenine dinucleotide - reduced + D-Tagaturonate  (cytosol)

29. Ketoinositol reductase
   Myo-Inositol + Nicotinamide adenine dinucleotide phosphate <-> H+ + Nicotinamide adenine dinucleotide phosphate - reduced + 2-Inosose  (cytosol)
   Genes: WP_062077646.1 or WP_062079273.1

30. B-galactosidase, EC 3.2.1.23
   H2O + Lactose -> D-Galactose + D-Glucose  (cytosol)
   Genes: WP_062077171.1 or WP_062077186.1 or WP_062078547.1 or WP_062079084.1 or WP_062079218.1

31. B-galactosidase, EC 3.2.1.23
   H2O + Lactose -> D-Galactose + D-Glucose  (periplasm)
   Genes: WP_062077176.1 or WP_062079084.1

32. Methylmalonyl-CoA mutase, EC 5.4.99.2
   Succinyl-CoA -> (R)-Methylmalonyl-CoA  (cytosol)
   Genes: WP_062078159.1

33. Methylmalonyl-CoA epimerase, EC 5.1.99.1
   (R)-Methylmalonyl-CoA <-> (S)-Methylmalonyl-CoA  (cytosol)
   Genes: WP_062078975.1

34. Methylmalonyl-CoA decarboxylase, EC 4.1.1.9
   H+ + (S)-Methylmalonyl-CoA -> CO2 + Propanoyl-CoA  (cytosol)

35. Pyruvate synthase
   2-Oxobutanoate + Coenzyme A + Ferredoxin (oxidized form 4:2) <-> CO2 + H+ + Propanoyl-CoA + Ferredoxin (reduced form 4:2)  (cytosol)

36. Phosphate acetyltransferase, EC 2.3.1.8
   Phosphate + Propanoyl-CoA -> Coenzyme A + Propanoyl phosphate  (cytosol)

37. Propionate kinase, EC 2.7.2.15
   ADP + Propanoyl phosphate <-> ATP + Propionate (n-C3:0)  (cytosol)
   Genes: WP_062076872.1

38. D-mannonate hydrolyase, EC 4.2.1.8
   D-Mannonate -> 2-Dehydro-3-deoxy-D-gluconate + H2O  (cytosol)
   Genes: WP_062077178.1

39. 2-Oxobutanoate formate lyase, EC 2.3.1.54
   2-Oxobutanoate + Coenzyme A -> Formate + Propanoyl-CoA  (cytosol)
   Genes: WP_062076687.1 or (WP_062076686.1 and WP_062076687.1)

40. Phosphoglucomutase, EC 5.4.2.5
   D-Glucose 1-phosphate <-> D-Glucose 6-phosphate  (cytosol)
   Genes: WP_062076391.1 or WP_062078443.1 or WP_062078929.1

41. Phosphomannomutase, EC 5.4.2.8
   D-Mannose 1-phosphate <-> D-Mannose 6-phosphate  (cytosol)
   Genes: WP_062076391.1 or WP_062076709.1 or WP_062076901.1 or WP_062078071.1

42. Mannose 6-phosphate phosphatase
   H2O + D-Mannose 6-phosphate -> D-Mannose + Phosphate  (cytosol)
   Genes: WP_062077335.1 or WP_062078549.1

43. Hexokinase (D-mannose:ATP), EC 2.7.1.7
   ATP + D-Mannose -> ADP + H+ + D-Mannose 6-phosphate  (cytosol)
   Genes: WP_062076838.1

44. Phosphopentomutase, EC 5.4.2, 5.4.2.2, 5.4.2.7
   Alpha-D-Ribose 1-phosphate <-> Alpha-D-Ribose 5-phosphate  (cytosol)
   Genes: WP_062076391.1

45. Ribose 5-phosphate phosphatase
   H2O + Alpha-D-Ribose 5-phosphate -> Phosphate + D-Ribose  (cytosol)
   Genes: WP_062077335.1

46. Ribokinase, EC 2.7.1.15
   ATP + D-Ribose -> ADP + H+ + Alpha-D-Ribose 5-phosphate  (cytosol)
   Genes: WP_062079136.1 or WP_083966905.1

47. L-rhamnose isomerase, EC 5.3.1.14
   L-Rhamnose <-> L-Rhamnulose  (cytosol)
   Genes: WP_062078189.1

48. Rhamnulokinase, EC 2.7.1.5
   ATP + L-Rhamnulose -> ADP + H+ + L-Rhamnulose 1-phosphate  (cytosol)
   Genes: WP_062078183.1

49. Rhamnulose-1-phosphate aldolase, EC 4.1.2.19
   L-Rhamnulose 1-phosphate <-> Dihydroxyacetone phosphate + L-Lactaldehyde  (cytosol)
   Genes: WP_062078136.1

50. Sucrose hydrolyzing enzyme, EC 3.2.1.48
   H2O + Sucrose -> D-Fructose + D-Glucose  (cytosol)

51. UDPglucose 4-epimerase, EC 5.1.3.2
   UDPglucose <-> UDPgalactose  (cytosol)
   Genes: WP_062077343.1 or WP_062077444.1

52. Xylose isomerase, EC 5.3.1.5
   D-Xylose <-> D-Xylulose  (cytosol)
   Genes: WP_062077076.1

53. Xylulokinase, EC 2.7.1.17
   ATP + D-Xylulose -> ADP + H+ + D-Xylulose 5-phosphate  (cytosol)
   Genes: WP_062077077.1

54. Amylomaltase (maltotriose), EC 2.4.1.25
   Maltose + Maltotriose -> D-Glucose + Maltotetraose  (cytosol)
   Genes: WP_062076623.1

55. Amylomaltase (maltotetraose), EC 2.4.1.25
   Maltose + Maltotetraose -> D-Glucose + Maltopentaose  (cytosol)
   Genes: WP_062076623.1

56. Amylomaltase (maltopentaose), EC 2.4.1.25
   Maltose + Maltopentaose -> D-Glucose + Maltohexaose  (cytosol)
   Genes: WP_062076623.1

57. Amylomaltase (maltohexaose), EC 2.4.1.25
   Maltose + Maltohexaose -> D-Glucose + Maltoheptaose  (cytosol)
   Genes: WP_062076623.1

58. Maltooligosyltrehalose synthase (maltoheptaose)
   Maltoheptaose -> Maltopentaosyltrehalose  (cytosol)

59. Maltooligosyltrehalose trehalohydrolase (maltopentaosyltrehalose)
   H2O + Maltopentaosyltrehalose -> Maltopentaose + Trehalose  (cytosol)
   Genes: WP_062078919.1

60. Maltooligosyltrehalose synthase (maltopentaose)
   Maltopentaose -> Maltotriosyltrehalose  (cytosol)

61. Maltooligosyltrehalose trehalohydrolase (maltotriosyltrehalose)
   H2O + Maltotriosyltrehalose -> Maltotriose + Trehalose  (cytosol)
   Genes: WP_062078919.1

62. Maltose trehalose isomerase, EC 5.4.99.16
   Trehalose <-> Maltose  (cytosol)

63. Maltooligosyltrehalose synthase (maltohexaose)
   Maltohexaose -> Maltotetraosyltrehalose  (cytosol)

64. Maltooligosyltrehalose trehalohydrolase (maltotetraosyltrehalose)
   H2O + Maltotetraosyltrehalose -> Maltotetraose + Trehalose  (cytosol)
   Genes: WP_062078919.1

65. Maltooligosyltrehalose synthase (maltotetraose)
   Maltotetraose -> Maltosyltrehalose  (cytosol)

66. Maltooligosyltrehalose trehalohydrolase (maltosyltrehalose)
   H2O + Maltosyltrehalose -> Maltose + Trehalose  (cytosol)
   Genes: WP_062078919.1

67. Glycerol-3-phosphatase, EC 3.1.3.21
   Glycerol 3-phosphate + H2O -> Glycerol + Phosphate  (cytosol)
   Genes: WP_062077335.1 or WP_083966931.1

68. Glycerol kinase, EC 2.7.1.30
   ATP + Glycerol -> ADP + Glycerol 3-phosphate + H+  (cytosol)
   Genes: WP_062077257.1

Genes: WP_062076836.1, WP_062077059.1, WP_062078163.1, WP_062076623.1, WP_062077451.1, WP_062076581.1, WP_062079037.1, WP_062079118.1, WP_083966585.1, WP_062078173.1, WP_062079136.1, WP_062076710.1, WP_062077335.1, WP_083966931.1, WP_062076837.1, WP_062077446.1, WP_062077567.1, WP_062077257.1, WP_062076806.1, WP_062077181.1, WP_083966792.1, WP_062076838.1, WP_062076778.1, WP_083966746.1, WP_062077646.1, WP_062079273.1, WP_062077171.1, WP_062077186.1, WP_062078547.1, WP_062079084.1, WP_062079218.1, WP_062077176.1, WP_062076719.1, WP_083966849.1, WP_062078165.1, WP_062078975.1, WP_062078159.1, WP_062078549.1, WP_062077178.1, WP_062078919.1, WP_062076687.1, WP_062076686.1, WP_062076391.1, WP_062078443.1, WP_062078929.1, WP_062076709.1, WP_062076901.1, WP_062078071.1, WP_062076872.1, WP_083966905.1, WP_062076599.1, WP_062077449.1, WP_062078189.1, WP_062078183.1, WP_062078136.1, WP_083966925.1, WP_062077343.1, WP_062077444.1, WP_062077076.1, WP_062077077.1

Subsystem: Alternate Carbon Metabolism